# Secondary metabolism > phenolics > flavonoid biosynthesis > flavonol glycosides > flavonol-3-O-glycoside rhamnosyltransferase

Organism: Ananas comosus
Source: MapMan bin assignment (PLAZA 5.0)

Genes assigned to this bin (3):
- Aco000907
- LOC109711630 (UDP-glycosyltransferase 89B1-like)
- LOC109716995 (UDP-glycosyltransferase 89B1-like)

Identifier: 9.2.2.7.3
Parent bin: Secondary metabolism > phenolics > flavonoid biosynthesis > flavonol glycosides
